# Bladder cancer - Odobenus rosmarus divergens (Pacific walrus)
KEGG pathway oro05219
Organism: Odobenus rosmarus divergens (Pacific walrus) (Eukaryotes > Animals > Mammals > Carnivora)
Genes are placed on KEGG's reference pathway by orthology. The organism may not use every step.
Class: Human Diseases > Cancer: specific types

The urothelium covers the luminal surface of almost the entire urinary tract, extending from the renal pelvis, through the ureter and bladder, to the proximal urethra. The majority of urothelial carcinoma are bladder carcinomas, and urothelial carcinomas of the renal pelvis and ureter account for only approximately 7% of the total. Urothelial tumours arise and evolve through divergent phenotypic pathways. Some tumours progress from urothelial hyperplasia to low-grade non-invasive superficial papillary tumours. More aggressive variants arise either from flat, high-grade carcinoma in situ (CIS) and progress to invasive tumours, or they arise de novo as invasive tumours. Low-grade papillary tumors frequently show a constitutive activation of the receptor tyrosine kinase-Ras pathway, exhibiting activating mutations in the HRAS and fibroblast growth factor receptor 3 (FGFR3) genes. In contrast, CIS and invasive tumors frequently show alterations in the TP53 and RB genes and pathways. Invasion and metastases are promoted by several factors that alter the tumour microenvironment, including the aberrant expression of E-cadherins (E-cad), matrix metalloproteinases (MMPs), angiogenic factors such as vascular endothelial growth factor (VEGF).

Interactions and regulation (reference wiring, genes placed by orthology)
Key: -> activation, -| inhibition, => induced expression, =| repressed expression, --- binding, -+- dissociation, ..> indirect effect, -/- lost interaction, ... state change.
HRAS/101367134 [HRAS] -> BRAF/RAF1/ARAF
BRAF/RAF1/ARAF -> MAP2K1/MAP2K2 (phosphorylation)
MAP2K1/MAP2K2 -> MAPK1/MAPK3 (phosphorylation)
MAPK1/MAPK3 -> RPS6KA5 (phosphorylation)
FGFR3 ..> HRAS group (HRAS, KRAS, NRAS, 101367134 [HRAS])
HRAS group -> BRAF/RAF1/ARAF
RASSF1 -/- HRAS group
DAPK1/DAPK2/DAPK3 -/- MAPK1/MAPK3
MDM2 -| TP53
CDKN1A -/- the complex of CDK4 + CCND1
the complex of CDK4 + CCND1 phosphorylates RB1
E2F1/E2F2/E2F3 -+- RB1
EGF -> ERBB2; EGFR

Genes
101369292: interstitial collagenase-like [K01388; EC 3.4.24.7]
101371070: LOW QUALITY PROTEIN: interstitial collagenase-like [K01388; EC 3.4.24.7]
MMP2 (101378425): 72 kDa type IV collagenase [K01398; EC 3.4.24.24]
MMP9 (101380511): matrix metalloproteinase-9 [K01403; EC 3.4.24.35]
CDK4 (101362330): cyclin-dependent kinase 4 isoform X1 [K02089; EC 2.7.11.22]
101367134: GTPase HRas-like [K02833]
HRAS (101372786): GTPase HRas isoform X1 [K02833]
EGF (101377629): LOW QUALITY PROTEIN: pro-epidermal growth factor [K04357]
EGFR (101386858): epidermal growth factor receptor isoform X2 [K04361; EC 2.7.10.1]
BRAF (101377465): serine/threonine-protein kinase B-raf [K04365; EC 2.7.11.1]
RAF1 (101372149): RAF proto-oncogene serine/threonine-protein kinase isoform X2 [K04366; EC 2.7.11.1]
MAP2K1 (101365373): dual specificity mitogen-activated protein kinase kinase 1 isoform X1 [K04368; EC 2.7.12.2]
MAP2K2 (101376586): dual specificity mitogen-activated protein kinase kinase 2 [K04369; EC 2.7.12.2]
MAPK1 (101372573): mitogen-activated protein kinase 1 isoform X1 [K04371; EC 2.7.11.24]
MAPK3 (101382213): mitogen-activated protein kinase 3 isoform X1 [K04371; EC 2.7.11.24]
MYC (101369253): myc proto-oncogene protein [K04377]
RPS6KA5 (101380272): ribosomal protein S6 kinase alpha-5 [K04445; EC 2.7.11.1]
TP53 (101362427): cellular tumor antigen p53 [K04451]
CCND1 (101371532): G1/S-specific cyclin-D1 [K04503]
ERBB2 (101364161): receptor tyrosine-protein kinase erbB-2 isoform X1 [K05083; EC 2.7.10.1]
FGFR3 (101381434): fibroblast growth factor receptor 3 isoform X1 [K05094; EC 2.7.10.1]
VEGFA (101363442): vascular endothelial growth factor A [K05448]
CDH1 (101375608): cadherin-1 [K05689]
SRC (101368668): proto-oncogene tyrosine-protein kinase Src [K05704; EC 2.7.10.2]
RB1 (101386367): retinoblastoma-associated protein [K06618]
E2F3 (101371945): transcription factor E2F3 isoform X1 [K06620]
CDKN1A (101375107): cyclin-dependent kinase inhibitor 1 [K06625]
MDM2 (101385402): E3 ubiquitin-protein ligase Mdm2 isoform X1 [K06643; EC 2.3.2.27]
KRAS (101370458): GTPase KRas isoform X2 [K07827]
NRAS (101363525): GTPase NRas [K07828]
HBEGF (101380289): heparin-binding EGF-like growth factor [K08523]
DAPK1 (101365336): death-associated protein kinase 1 [K08803; EC 2.7.11.1]
DAPK2 (101375783): death-associated protein kinase 2 [K08803; EC 2.7.11.1]
DAPK3 (101377929): death-associated protein kinase 3 [K08803; EC 2.7.11.1]
ARAF (101372839): serine/threonine-protein kinase A-Raf [K08845; EC 2.7.11.1]
E2F2 (101368301): transcription factor E2F2 [K09389]
RASSF1 (101370893): ras association domain-containing protein 1 isoform X3 [K09850]
CXCL8 (101365039): interleukin-8 [K10030]
THBS1 (101376329): thrombospondin-1 isoform X1 [K16857]
E2F1 (101366721): transcription factor E2F1 [K17454]
UPK3A (101363305): uroplakin-3a isoform X1 [K19520]
